LOC106305267 targets
Brassica oleracea, PlantRegMap

Genes with the motif in their promoter (1572):
LOC106313205, LOC106317574, LOC106315749, LOC106309904, LOC106344064, LOC106315028, LOC106330241, LOC106309118, LOC106293109, LOC106337346, LOC106301632, LOC106322985, LOC106311061, LOC106326915, LOC106333438, LOC106293287, LOC106340995, LOC106294574, LOC106329556, LOC106315670, LOC106344270, LOC106343809, LOC106312757, LOC106326214, LOC106334891,
LOC106316223, LOC106314173, LOC106327134, LOC106296943, LOC106296026, LOC106312530, LOC106309811, LOC106322441, LOC106340148, LOC106321570, LOC106316739, LOC106334667, LOC106329080, LOC106329763, LOC106334057, LOC106343810, LOC106313119, LOC106333892, LOC106317977, LOC106300291, LOC106294235, LOC106312329, LOC106326526, LOC106302146, LOC106293266,
LOC106327656, LOC106318470, LOC106326202, LOC106300452, LOC106324924, LOC106309170, LOC106306024, LOC106334604, LOC106307442, LOC106341863, TRNAK-UUU, LOC106313422, LOC106341732, LOC106309503, LOC106341811, LOC106327064, LOC106316257, LOC106301141, LOC106317720, LOC106327492, LOC106325422, LOC106318651, LOC106305292, LOC106330670, LOC106340428,
LOC106306014, LOC106332881, LOC106343718, LOC106341284, LOC106335809, LOC106340458, LOC106313176, LOC106343203, LOC106320671, LOC106328146, LOC106332418, LOC106310178, LOC106328040, LOC106316077, LOC106307274, LOC106343038, LOC106302274, LOC106332335, LOC106317798, LOC106328379, LOC106299911, LOC106326313, LOC106324325, LOC106317936, LOC106329726,
LOC106303596, LOC106334517, LOC106322802, LOC106326672, LOC106297067, LOC106297244, LOC106312029, LOC106317701, LOC106331307, LOC106325328, LOC106337450, LOC106319139, LOC106344102, LOC106325258, LOC106303226, LOC106307007, LOC106308822, LOC106293625, LOC106307088, LOC106300044, LOC106312483, LOC106318720, LOC106342704, LOC106316598, LOC106344084,
LOC106292923, LOC106335764, LOC106311157, LOC106307949, LOC106302204, LOC106329461, LOC106324571, LOC106293936, LOC106298498, LOC106340751, LOC106308015, LOC106310983, LOC106342171, LOC106331515, LOC106314158, LOC106329077, LOC106341836, LOC106328550, LOC106322604, LOC106323637, LOC106308471, LOC106311604, LOC106302711, LOC106312265, LOC106315614,
LOC106327537, LOC106302577, LOC106331616, LOC106293715, LOC106296151, LOC106318810, LOC106303979, LOC106296040, LOC106325521, LOC106320416, LOC106326190, LOC106292621, LOC106333048, LOC106299217, LOC106311715, LOC106320979, LOC106331964, LOC106295948, LOC106316734, LOC106335042, LOC106298103, LOC106305833, LOC106331263, LOC106299396, LOC106336301,
LOC106340266, LOC106342780, LOC106316541, LOC106306192, LOC106292331, LOC106332255, LOC106327300, LOC106310225, LOC106294445, LOC106307173, LOC106332092, LOC106307446, LOC106328728, LOC106327508, LOC106310479, LOC106344769, LOC106318936, LOC106308162, LOC106313826, LOC106318604, LOC106337707, LOC106325066, LOC106328999, LOC106308691, LOC106318798,
LOC106304389, LOC106292765, LOC106342504, LOC106319782, LOC106339986, LOC106325610, LOC106304721, LOC106344527, LOC106297049, LOC106296520, LOC106340475, LOC106310640, LOC106305902, LOC106305205, LOC106320201, LOC106317998, LOC106313991, LOC106293399, LOC106319024, LOC106310232, LOC106295426, LOC106341799, LOC106338443, LOC106325046, LOC106315373,
LOC106304486, LOC106327415, LOC106296107, LOC106324963, LOC106335824, LOC106320848, LOC106309905, LOC106293363, LOC106294230, LOC106293701, LOC106343399, LOC106344439, LOC106304250, LOC106342958, LOC106337640, LOC106321393, LOC106312407, LOC106320039, LOC106318952, LOC106341547, LOC106312350, LOC106299908, LOC106328443, LOC106301623, LOC106296931,
LOC106293858, LOC106344526, LOC106329417, LOC106345036, LOC106342086, LOC106317412, LOC106343319, LOC106312777, LOC106301378, LOC106296484, LOC106296227, LOC106327179, LOC106296613, LOC106310998, LOC106296327, LOC106300145, LOC106317035, LOC106293381, LOC106315941, LOC106340784, LOC106331971, LOC106341865, LOC106311951, LOC106297388, LOC106294980,
LOC106334081, LOC106337568, LOC106322439, LOC106318567, LOC106337752, LOC106313330, LOC106332389, LOC106328670, LOC106311266, LOC106336417, LOC106319017, LOC106341429, LOC106319292, LOC106343652, LOC106311814, LOC106314905, LOC106307348, LOC106297481, LOC106317405, LOC106316503, LOC106329332, LOC106342372, LOC106329595, LOC106305251, LOC106311978,
LOC106312258, LOC106313960, LOC106295346, LOC106319477, LOC106308115, LOC106332084, LOC106305415, LOC106301983, LOC106317232, LOC106294595, LOC106333573, LOC106317808, LOC106322561, LOC106317379, LOC106318364, LOC106325449, LOC106295842, LOC106307702, LOC106307895, LOC106309866, LOC106329503, LOC106328779, LOC106324284, LOC106307142, LOC106340191,
LOC106305480, LOC106340134, LOC106304234, LOC106316799, LOC106293072, LOC106306625, LOC106335044, LOC106343999, LOC106309979, LOC106320882, LOC106307252, LOC106301989, LOC106306550, LOC106294016, LOC106315159, LOC106298831, LOC106315646, LOC106320215, LOC106315538, LOC106296042, LOC106293008, LOC106296547, LOC106316766, LOC106343738, LOC106328294,
LOC106295466, LOC106321229, LOC106306939, LOC106332837, LOC106317886, LOC106325490, LOC106293262, LOC106339472, LOC106324621, LOC106313335, LOC106331969, LOC106320579, LOC106331713, LOC106300808, LOC106342640, LOC106321071, LOC106311253, LOC106307741, LOC106319278, LOC106308867, LOC106318428, LOC106335932, LOC106324723, LOC106335988, LOC106336797,
LOC106325270, orf135, LOC106295553, LOC106308209, LOC106342288, LOC106338089, LOC106318631, LOC106333081, LOC106309702, LOC106295170, LOC106332139, LOC106321778, LOC106305901, LOC106341440, LOC106300496, LOC106300458, LOC106333831, LOC106342285, LOC106305865, LOC106294582, LOC106293868, LOC106296760, LOC106327646, LOC106300086, LOC106306602,
LOC106296128, LOC106335954, LOC106308829, LOC106334446, LOC106336792, LOC106339533, LOC106293561, LOC106343956, LOC106299968, LOC106342094, LOC106306688, LOC106332700, LOC106300656, LOC106316513, LOC106329969, LOC106303333, LOC106337475, LOC106292944, LOC106337040, LOC106300037, LOC106323081, LOC106340254, LOC106301297, LOC106294923, LOC106333232,
LOC106311809, LOC106309565, LOC106297084, LOC106299740, LOC106318194, LOC106298179, LOC106295179, LOC106297709, LOC106324597, LOC106311486, LOC106338807, LOC106327555, LOC106343934, LOC106295007, LOC106297667, LOC106298805, LOC106295090, LOC106338607, LOC106308993, LOC106319547, LOC106321678, LOC106333140, LOC106302090, LOC106292883, LOC106305241,
LOC106300574, LOC106316920, LOC106299144, LOC106319120, LOC106305668, LOC106335896, LOC106301062, LOC106307340, LOC106293040, LOC106319754, LOC106302271, LOC106334100, LOC106305645, LOC106308765, LOC106328183, LOC106327426, LOC106297002, LOC106341950, LOC106300387, LOC106299389, LOC106318593, LOC106326986, LOC106316740, LOC106306072, LOC106338795,
LOC106318872, LOC106315864, LOC106324638, LOC106331481, LOC106314003, LOC106323640, LOC106333972, LOC106298209, LOC106313273, LOC106302756, LOC106316266, LOC106314584, LOC106320255, LOC106306129, LOC106310631, LOC106296339, LOC106315569, LOC106324136, LOC106296526, LOC106341598, LOC106314977, LOC106317710, LOC106294785, LOC106339585, LOC106339864,
LOC106316987, LOC106301241, LOC106324310, LOC106307534, LOC106339507, LOC106326442, LOC106334753, LOC106337564, LOC106324572, LOC106306492, LOC106313902, LOC106320562, LOC106319681, LOC106306529, LOC106336393, LOC106322761, LOC106296928, LOC106297083, LOC106316177, LOC106294757, LOC106337341, LOC106332058, LOC106328147, LOC106296929, LOC106311299,
LOC106292901, LOC106307503, LOC106337589, LOC106329422, LOC106304318, LOC106327143, LOC106328408, LOC106305831, LOC106339023, LOC106342603, LOC106316824, LOC106337345, LOC106317806, LOC106342344, LOC106298975, LOC106316835, LOC106305194, LOC106327944, LOC106299502, LOC106310275, LOC106312227, LOC106325483, LOC106332001, LOC106317670, LOC106335115,
LOC106339798, LOC106337590, LOC106318245, LOC106322818, LOC106341175, LOC106305374, LOC106324700, LOC106293876, TRNAL-AAG, LOC106343799, LOC106305980, LOC106334089, LOC106317681, LOC106311071, LOC106316571, LOC106341597, LOC106312429, LOC106334679, LOC106318818, LOC106341876, LOC106294529, TRNAD-GUC, LOC106330927, LOC106342860, LOC106292987,
LOC106337195, LOC106326755, LOC106319386, LOC106335708, LOC106339305, LOC106297028, LOC106306055, LOC106319918, LOC106341025, LOC106296045, LOC106311468, LOC106342566, LOC106301093, LOC106311758, LOC106309855, LOC106298637, LOC106341765, LOC106305671, LOC106320959, LOC106316640, LOC106301220, LOC106326385, LOC106334974, LOC106296010, LOC106336981,
LOC106312627, LOC106306348, LOC106334970, LOC106333189, LOC106311741, LOC106309736, LOC106318073, LOC106331881, LOC106342477, LOC106294089, LOC106343771, LOC106335543, LOC106315119, LOC106296571, LOC106341941, LOC106339881, LOC106342892, LOC106298475, LOC106335002, LOC106328990, LOC106313164, LOC106322815, LOC106343804, LOC106337695, LOC106292715,
LOC106292425, LOC106295935, LOC106292712, LOC106335009, LOC106339431, LOC106325372, LOC106339046, LOC106334950, LOC106295788, LOC106340916, LOC106327728, LOC106340429, LOC106293157, LOC106325945, LOC106315681, LOC106342768, LOC106307256, LOC106307152, LOC106295004, LOC106297035, LOC106329800, LOC106307178, LOC106331040, LOC106331437, LOC106292592,
LOC106306514, LOC106330477, LOC106294784, LOC106305450, LOC106327460, LOC106334279, LOC106327819, LOC106306250, LOC106332397, LOC106334909, LOC106341636, LOC106311275, LOC106337701, LOC106293468, LOC106318199, LOC106295013, LOC106335846, LOC106304162, LOC106310011, LOC106334660, LOC106315445, LOC106310737, LOC106304757, LOC106302550, LOC106341348,
LOC106319715, LOC106319484, LOC106318677, LOC106333589, LOC106328093, LOC106316137, LOC106305892, LOC106342375, LOC106328437, LOC106336218, LOC106307286, LOC106315989, LOC106317849, LOC106339714, LOC106342035, LOC106297403, LOC106342227, LOC106338170, LOC106318941, LOC106343506, LOC106343178, LOC106318518, LOC106306747, LOC106318104, LOC106341349,
LOC106329103, LOC106333330, LOC106315491, LOC106336038, LOC106326321, LOC106327008, LOC106316203, LOC106305727, LOC106306709, LOC106335050, LOC106337556, LOC106315918, LOC106332622, LOC106315095, LOC106342025, LOC106334533, LOC106296897, LOC106319761, LOC106328899, LOC106325155, LOC106331182, LOC106337425, LOC106344160, LOC106312759, LOC106310297,
LOC106293113, LOC106293639, LOC106316642, LOC106340487, LOC106304814, LOC106315774, LOC106335287, LOC106334789, LOC106317739, LOC106294947, LOC106317535, LOC106318911, LOC106310114, LOC106339471, LOC106318942, LOC106333670, LOC106341267, LOC106316256, LOC106300674, LOC106330569, LOC106335808, LOC106334282, LOC106312743, LOC106344452, LOC106298579,
LOC106304112, LOC106297187, LOC106304989, LOC106333407, LOC106307495, LOC106312441, LOC106339179, LOC106325939, LOC106333702, LOC106319906, LOC106301246, LOC106307429, LOC106302421, LOC106325614, LOC106328459, LOC106337703, LOC106302213, LOC106332224, LOC106309154, LOC106344099, LOC106315702, LOC106315753, LOC106297641, LOC106324552, LOC106330780,
LOC106317621, LOC106340607, LOC106334620, TRNAY-GUA, LOC106293552, LOC106312971, LOC106331305, LOC106329013, LOC106305302, LOC106343958, LOC106332323, LOC106296978, LOC106341729, LOC106343741, LOC106320368, LOC106337312, LOC106339331, LOC106313517, LOC106334178, LOC106343996, LOC106339955, LOC106336396, LOC106305489, LOC106304717, LOC106321252,
LOC106318628, LOC106294634, LOC106310709, LOC106339203, LOC106292177, LOC106338817, LOC106307039, LOC106332113, LOC106302941, LOC106333971, LOC106317463, LOC106296796, LOC106332102, LOC106310001, LOC106303602, LOC106327541, LOC106296983, LOC106322508, LOC106339778, LOC106319700, LOC106320587, LOC106342478, LOC106298737, LOC106332209, LOC106342085,
LOC106306686, LOC106322493, LOC106292302, LOC106324425, LOC106327177, LOC106294933, LOC106319751, LOC106311572, LOC106340514, LOC106296127, LOC106296894, LOC106340182, LOC106293842, LOC106341419, LOC106342621, LOC106318383, LOC106307141, LOC106303472, LOC106314496, LOC106307460, LOC106319200, LOC106336963, LOC106296223, LOC106329374, LOC106338867,
LOC106297040, LOC106333272, LOC106305719, LOC106296844, LOC106335136, LOC106331432, LOC106312893, LOC106293187, LOC106336604, LOC106336421, LOC106312955, LOC106342972, LOC106311205, LOC106293538, LOC106336266, LOC106306377, LOC106304628, LOC106325154, LOC106292347, LOC106331279, LOC106331905, LOC106315008, LOC106338806, LOC106325792, LOC106299436,
LOC106343566, LOC106294301, LOC106302039, LOC106328977, LOC106344083, LOC106292814, LOC106331214, LOC106316542, LOC106342365, LOC106337153, LOC106309628, LOC106340477, LOC106313030, LOC106335198, LOC106336327, LOC106321262, LOC106337050, LOC106300409, LOC106302237, LOC106343030, LOC106344982, LOC106318579, LOC106321163, LOC106300549, LOC106332840,
LOC106333736, LOC106328258, LOC106343959, LOC106345066, LOC106333613, LOC106320870, LOC106317285, LOC106323351, LOC106301988, LOC106294951, LOC106327757, LOC106306146, LOC106319980, LOC106337463, LOC106296093, LOC106344607, LOC106325161, LOC106320037, LOC106296711, LOC106308211, LOC106310593, LOC106294845, LOC106330828, LOC106337010, LOC106318597,
LOC106344005, LOC106308027, LOC106334428, LOC106303474, LOC106324066, LOC106333178, LOC106326218, LOC106327125, LOC106332253, LOC106295201, LOC106294590, LOC106313194, LOC106326359, LOC106316876, LOC106333018, LOC106323645, LOC106329247, LOC106337396, LOC106307000, LOC106323483, LOC106314189, LOC106309941, LOC106332182, LOC106332932, LOC106318693,
LOC106310581, LOC106331927, LOC106327960, LOC106310913, LOC106313805, LOC106319776, LOC106339298, LOC106309659, LOC106310464, LOC106326094, LOC106303506, LOC106325177, LOC106341985, LOC106310776, LOC106323519, LOC106309211, LOC106299016, LOC106298311, LOC106305873, LOC106343578, LOC106304934, LOC106313098, LOC106296500, LOC106337498, LOC106336580,
LOC106307014, LOC106326843, LOC106313533, LOC106315599, LOC106308290, LOC106325286, LOC106334960, LOC106325315, LOC106323364, LOC106298730, LOC106292920, LOC106325880, LOC106321054, LOC106336221, LOC106314307, LOC106332954, LOC106297832, LOC106334639, LOC106320712, LOC106324982, LOC106319860, LOC106324230, LOC106294267, LOC106305382, LOC106337167,
LOC106303852, LOC106309448, LOC106338510, LOC106293078, LOC106329317, LOC106298981, LOC106293412, LOC106296493, LOC106306929, LOC106315513, LOC106319732, LOC106321254, LOC106342595, LOC106300386, LOC106312854, LOC106335456, LOC106336847, LOC106314037, LOC106303391, LOC106339477, LOC106311024, LOC106311459, LOC106301087, LOC106335887, LOC106321161,
LOC106327129, LOC106300807, LOC106322769, LOC106292682, LOC106326283, LOC106340302, LOC106326289, LOC106308188, LOC106297140, LOC106298769, LOC106336808, LOC106326813, LOC106336201, LOC106328363, LOC106342597, LOC106332447, LOC106301362, LOC106297014, LOC106318487, LOC106325377, LOC106302345, LOC106320577, LOC106313290, LOC106311963, LOC106323046,
LOC106315080, LOC106335116, LOC106305775, LOC106329574, LOC106293845, LOC106322682, LOC106301528, LOC106303512, LOC106342876, LOC106294817, LOC106318208, LOC106309710, LOC106314617, LOC106294094, LOC106301530, LOC106326815, LOC106342181, LOC106342172, LOC106302105, LOC106310336, LOC106342383, LOC106325779, LOC106294563, LOC106316088, LOC106298993,
LOC106315589, LOC106312797, LOC106297867, LOC106301312, LOC106303184, LOC106343045, LOC106295067, LOC106310610, LOC106342604, LOC106319799, LOC106343278, LOC106322945, LOC106324214, LOC106323702, LOC106315315, LOC106294121, LOC106326923, LOC106333849, LOC106294741, LOC106340733, LOC106317950, LOC106329414, LOC106342616, LOC106300991, LOC106340505,
LOC106293002, LOC106342520, LOC106331195, LOC106316609, LOC106293544, LOC106319085, LOC106337310, LOC106342005, LOC106327707, LOC106334749, LOC106300672, LOC106312985, LOC106300608, LOC106316432, LOC106313146, LOC106300827, LOC106293291, LOC106319492, LOC106343624, LOC106300078, LOC106317946, LOC106325863, LOC106336712, LOC106344348, LOC106292775,
LOC106330464, LOC106325814, LOC106341832, LOC106335124, LOC106342358, LOC106295103, LOC106321579, LOC106320340, LOC106324278, LOC106332402, LOC106338798, LOC106331340, LOC106341846, LOC106295163, LOC106325289, LOC106344031, TRNAR-ACG, LOC106315423, LOC106318372, LOC106310662, LOC106299651, LOC106328360, LOC106323362, LOC106300160, LOC106315750,
LOC106333812, LOC106298380, LOC106329396, LOC106300246, LOC106340787, LOC106303071, LOC106318478, LOC106327450, LOC106332833, LOC106320187, LOC106305336, LOC106314411, LOC106312217, LOC106339296, LOC106318334, LOC106309308, LOC106344008, LOC106311363, LOC106301832, LOC106318067, LOC106310887, LOC106337487, LOC106308236, LOC106300659, LOC106324341,
LOC106302424, LOC106301069, LOC106344938, LOC106300838, LOC106344044, LOC106307037, LOC106295693, LOC106301744, LOC106336796, LOC106318171, LOC106333700, LOC106320214, LOC106299349, LOC106305034, LOC106326522, LOC106301636, LOC106297838, LOC106301827, LOC106313653, LOC106340908, LOC106306608, LOC106311696, LOC106296106, LOC106304151, LOC106343431,
LOC106335494, LOC106339595, LOC106309988, LOC106331798, LOC106327673, LOC106316000, LOC106306135, LOC106329658, LOC106342202, LOC106343330, LOC106299691, LOC106345060, LOC106342192, LOC106315391, LOC106327580, LOC106316846, LOC106327288, LOC106297054, LOC106309492, LOC106320940, LOC106342399, LOC106319071, LOC106339736, LOC106334299, LOC106339435,
LOC106299444, LOC106298876, LOC106317839, LOC106316482, LOC106319197, LOC106314111, LOC106299821, LOC106310130, LOC106339895, LOC106317907, LOC106293044, LOC106306022, LOC106315891, LOC106295092, LOC106328107, LOC106309787, LOC106304524, LOC106320455, LOC106329514, LOC106307576, LOC106306627, LOC106318712, LOC106333816, LOC106328049, LOC106311001,
LOC106310273, LOC106340850, LOC106295961, LOC106311141, LOC106313532, LOC106321209, LOC106331349, LOC106316655, LOC106307232, LOC106305025, LOC106328825, LOC106321075, LOC106310504, LOC106340835, LOC106307674, LOC106336228, LOC106292926, LOC106342594, LOC106307018, LOC106343909, LOC106325681, LOC106328389, LOC106312851, LOC106330494, LOC106294742,
LOC106292576, LOC106304317, LOC106317198, LOC106332262, LOC106310575, LOC106320188, LOC106303338, LOC106312522, LOC106298072, LOC106309354, LOC106301389, LOC106336278, LOC106327945, LOC106339975, LOC106326726, LOC106331684, LOC106296013, LOC106336641, LOC106295589, LOC106296392, LOC106330760, LOC106316630, LOC106319555, LOC106334567, LOC106328145,
LOC106300459, LOC106324500, LOC106339708, LOC106306349, LOC106337028, LOC106327294, LOC106296453, LOC106299412, LOC106293696, LOC106298157, LOC106332320, LOC106327741, LOC106333726, LOC106304979, LOC106322840, LOC106342670, LOC106319027, LOC106314959, LOC106310535, LOC106295225, LOC106307136, LOC106311324, LOC106313375, LOC106333082, LOC106343717,
LOC106316758, LOC106322715, LOC106317216, TRNAM-CAU, LOC106295345, LOC106306028, LOC106313033, LOC106329091, LOC106323087, LOC106332696, LOC106296404, LOC106342633, LOC106329252, LOC106328606, LOC106340802, LOC106292607, LOC106338127, LOC106307412, LOC106339953, LOC106293019, LOC106331791, LOC106310705, LOC106311918, LOC106333493, LOC106335652,
LOC106343218, LOC106320728, LOC106327479, LOC106295086, LOC106306359, LOC106299352, LOC106322800, LOC106311635, LOC106309389, LOC106321530, LOC106334882, LOC106308912, LOC106344903, LOC106333065, LOC106335653, LOC106329038, LOC106342573, LOC106331538, LOC106340520, LOC106300201, LOC106301234, LOC106310404, LOC106339835, LOC106306353, LOC106292599,
LOC106324619, LOC106318375, LOC106314347, LOC106337377, LOC106324308, LOC106297402, LOC106306506, LOC106317789, LOC106326310, LOC106319226, LOC106306166, LOC106335937, LOC106304239, LOC106325691, LOC106342233, LOC106296723, LOC106310618, LOC106308778, LOC106300663, LOC106311342, LOC106341462, LOC106306790, LOC106318231, LOC106332936, LOC106343430,
LOC106308768, LOC106300179, LOC106306615, LOC106313866, LOC106320132, LOC106302930, LOC106328655, LOC106344954, LOC106336705, LOC106330393, LOC106336343, LOC106342829, LOC106313707, LOC106343042, LOC106328273, LOC106325157, LOC106312732, LOC106325895, LOC106311716, LOC106321739, LOC106310215, LOC106328925, LOC106302349, LOC106323377, LOC106331199,
LOC106293851, LOC106339702, LOC106317349, LOC106294403, LOC106335188, LOC106298934, LOC106304285, LOC106339518, LOC106305008, LOC106338463, LOC106336652, LOC106326982, LOC106337068, LOC106318362, LOC106298557, LOC106301588, LOC106311015, LOC106296315, LOC106332153, LOC106295794, LOC106313586, LOC106321459, LOC106330271, LOC106313428, LOC106345008,
LOC106327307, LOC106336568, LOC106338791, LOC106339703, LOC106300182, LOC106331285, LOC106305697, LOC106337881, LOC106340045, LOC106300471, LOC106294706, LOC106300994, LOC106328110, LOC106311764, LOC106342001, LOC106317750, LOC106308308, LOC106320670, LOC106344473, LOC106322431, LOC106305835, LOC106300038, LOC106306438, LOC106332339, LOC106314822,
LOC106338582, LOC106336504, LOC106298780, LOC106314934, LOC106326347, LOC106306755, LOC106343777, LOC106292591, LOC106295009, LOC106316340, LOC106301754, LOC106322720, LOC106329451, LOC106325570, LOC106341730, LOC106318882, LOC106316305, LOC106310243, LOC106325056, LOC106343965, TRNAA-AGC, LOC106294117, LOC106306722, LOC106300559, LOC106312640,
LOC106300403, LOC106311568, LOC106329180, LOC106299438, LOC106325847, LOC106319404, LOC106319264, LOC106315511, LOC106308658, LOC106304630, LOC106306667, LOC106311590, LOC106318477, LOC106316259, LOC106318731, LOC106342707, TRNAF-GAA, LOC106319161, LOC106292824, LOC106318133, LOC106335990, LOC106339903, LOC106295102, LOC106317841, LOC106305470,
LOC106326641, LOC106294163, LOC106344019, LOC106335605, LOC106310148, LOC106305707, LOC106317980, LOC106309430, LOC106307852, LOC106296936, LOC106310009, LOC106305764, LOC106323463, LOC106294018, LOC106335886, LOC106307530, LOC106320945, LOC106298411, LOC106340862, LOC106302821, LOC106316316, LOC106320871, LOC106322443, LOC106296017, LOC106295347,
LOC106330751, LOC106317918, LOC106301756, LOC106318502, LOC106299173, LOC106309214, LOC106326436, LOC106312498, LOC106301561, LOC106328253, LOC106293969, LOC106327772, LOC106301485, LOC106303318, LOC106295663, LOC106316461, LOC106339057, LOC106332443, LOC106323703, LOC106321833, LOC106343903, LOC106318606
